Organism: Hymenobacter wooponensis. Proteins placed by automatic annotation (unreviewed entries).

Sub-pathway: L-homocysteine from S-adenosyl-L-homocysteine
Step 1 of 1: adenosylhomocysteinase (EC 3.13.2.1). Genes: ahcY (EU557_07535, A0A4Z0MNP3)
  S-adenosyl-L-homocysteine + H2O = L-homocysteine + adenosine [RHEA:21708]

Pathway: L-homocysteine biosynthesis (amino-acid biosynthesis) in Hymenobacter wooponensis.
